L-glutamate biosynthesis via GLT pathway in Cucurbita maxima

Class: Amino-acid biosynthesis. Proteins placed by automatic annotation (unreviewed entries).

Sub-pathway: L-glutamate from 2-oxoglutarate and L-glutamine (NAD(+) route)
Step 1 of 1: glutamate synthase (NADH) (EC 1.4.1.14). Genes: LOC111467407 (A0A6J1HSF9), LOC111482791 (A0A6J1J2E0)
  2 L-glutamate + NAD(+) = L-glutamine + 2-oxoglutarate + NADH + H(+) [RHEA:13753]
